Organism: Permianibacter aggregans. Proteins placed by automatic annotation (unreviewed entries).

Sub-pathway: (4-hydroxyphenyl)pyruvate from prephenate (NAD(+) route)
Step 1 of 1: prephenate dehydrogenase (EC 1.3.1.12). Genes: EV696_12026 (A0A4R6UJ56)
  prephenate + NAD(+) = 3-(4-hydroxyphenyl)pyruvate + CO2 + NADH [RHEA:13869]

Pathway: L-tyrosine biosynthesis (amino-acid biosynthesis) in Permianibacter aggregans.
